Glycerolipid metabolism - Mycobacterium saskatchewanense
KEGG pathway msak00561
Organism: Mycobacterium saskatchewanense (Prokaryotes > Bacteria > Actinomycetota > Mycobacterium)
Genes are placed on KEGG's reference pathway by orthology. The organism may not use every step.
Class: Metabolism > Lipid metabolism

Acylglycerol degradation (module M00098, complete in this genome):
1) Triacylglycerol => 1,2-Diacyl-sn-glycerol. Triacylglycerol + H2O <=> 1,2-Diacyl-sn-glycerol + Fatty acid (R02250, EC 3.1.1.3). Catalysed by triacylglycerol lipase: lipY (MSAS_14160), MSAS_20950.
2) 1,2-Diacyl-sn-glycerol => 1-Acylglycerol. 1,2-Diacyl-sn-glycerol + H2O <=> 1-Acylglycerol + Fatty acid (R02687, EC 3.1.1.3). Catalysed by triacylglycerol lipase: lipY, MSAS_20950.
3) 1-Acylglycerol => Glycerol. 1-Acylglycerol + H2O <=> Glycerol + Fatty acid (R01351, EC 3.1.1.23). Catalysed by acylglycerol lipase: MSAS_37440.

Further reactions:
  sn-Glycerol 3-phosphate => 1-Acyl-sn-glycerol 3-phosphate. sn-Glycerol 3-phosphate + Acyl-CoA <=> 1-Acyl-sn-glycerol 3-phosphate + CoA (R00851, EC 2.3.1.15). Catalysed by glycerol-3-phosphate O-acyltransferase: plsB1 (MSAS_03380), plsB (MSAS_16940).
  1-Acyl-sn-glycerol 3-phosphate => Phosphatidate. Phosphatidate + CoA <=> 1-Acyl-sn-glycerol 3-phosphate + Acyl-CoA (R02241, EC 2.3.1.51). Catalysed by 1-acyl-sn-glycerol-3-phosphate acyltransferase: MSAS_11280.
  1,2-Diacyl-sn-glycerol => Triacylglycerol. Triacylglycerol + CoA <=> 1,2-Diacyl-sn-glycerol + Acyl-CoA (R02251, EC 2.3.1.20). Catalysed by wax synthase / diacylglycerol O-acyltransferase: tgs3 (MSAS_48670), tgs1 (MSAS_49990), MSAS_00360, MSAS_00370, MSAS_01940, MSAS_05620, MSAS_06350, MSAS_11870, MSAS_16960, MSAS_31620, MSAS_37950, MSAS_46710; diacylglycerol O-acyltransferase / trehalose O-mycolyltransferase / mycolyltransferase Ag85: fbpB (MSAS_07750), fbpA (MSAS_32500), fbpC (MSAS_36390).
  sn-Glycerol 3-phosphate => Glycerol. sn-Glycerol 3-phosphate + H2O <=> Glycerol + Orthophosphate (R00841, EC 3.1.3.21). Catalysed by glycerol-1-phosphatase: MSAS_04800.
  Glycerol => sn-Glycerol 3-phosphate. ATP + Glycerol <=> ADP + sn-Glycerol 3-phosphate (R00847, EC 2.7.1.30). Catalysed by glycerol kinase: glpK (MSAS_31030).
  1,2-Diacyl-sn-glycerol => Phosphatidate. ATP + 1,2-Diacyl-sn-glycerol <=> ADP + Phosphatidate (R02240, EC 2.7.1.107). Catalysed by diacylglycerol kinase (ATP): MSAS_12270.
  D-Glyceraldehyde <=> D-Glycerate. D-Glyceraldehyde + NAD+ + H2O <=> D-Glycerate + NADH + H+ (R01752, EC 1.2.1.3). Catalysed by aldehyde dehydrogenase (NAD+): MSAS_51610, MSAS_56010, MSAS_15580, MSAS_17620, MSAS_18120, aldA_1 (MSAS_20880), aldA_2 (MSAS_21520), MSAS_25960, aldA_3 (MSAS_27640), MSAS_36790, MSAS_38010, MSAS_46230.
  D-Glycerate => 2-Phospho-D-glycerate. D-Glycerate + ATP <=> 2-Phospho-D-glycerate + ADP (R08572, EC 2.7.1.165). Catalysed by glycerate 2-kinase: glxK (MSAS_49380), MSAS_11540.
  Glycerol <=> D-Glyceraldehyde. Glycerol + NADP+ <=> D-Glyceraldehyde + NADPH + H+ (R01041, EC 1.1.1.2). Catalysed by alcohol dehydrogenase (NADP+): adhC_2 (MSAS_52570), adhC_1 (MSAS_13960).

Modules complete in this genome:
  Acylglycerol degradation (M00098)
